Predicted complex COQ9-NBR1-OAT-THEM5
Organism: Homo sapiens
Complex Portal accession: CPX-17207

Components:
1. COQ9 (Ubiquinone biosynthesis protein COQ9, mitochondrial, UniProt O75208)
2. OAT (Ornithine aminotransferase, mitochondrial, UniProt P04181)
3. NBR1 (Next to BRCA1 gene 1 protein, UniProt Q14596)
4. THEM5 (Acyl-coenzyme A thioesterase THEM5, UniProt Q8N1Q8)

hu.MAP: huMAP3_08292.1
Evidence: machine learning method evidence used in automatic assertion (ECO:0008004)